Galactose metabolism in Sediminibacterium ginsengisoli

Class: Carbohydrate metabolism. Proteins placed by automatic annotation (unreviewed entries).

Member: galactokinase (EC 2.7.1.6). Genes: galK (SAMN04488132_101593, A0A1T4KBK1)
  alpha-D-galactose + ATP = alpha-D-galactose 1-phosphate + ADP + H(+) [RHEA:13553]
Member: UDP-glucose 4-epimerase (EC 5.1.3.2). Genes: SAMN04488132_104288 (A0A1T4NJI4)
  UDP-alpha-D-glucose = UDP-alpha-D-galactose [RHEA:22168]
